L-proline biosynthesis in Allofrancisella guangzhouensis

Class: Amino-acid biosynthesis. Proteins placed by automatic annotation (unreviewed entries).

Sub-pathway: L-proline from L-glutamate 5-semialdehyde
Step 1 of 1: pyrroline-5-carboxylate reductase (EC 1.5.1.2). Genes: proC (SD28_06930, A0A0A8E6M5)
  L-proline + NAD(+) = (S)-1-pyrroline-5-carboxylate + NADH + 2 H(+) [RHEA:14105]
  L-proline + NADP(+) = (S)-1-pyrroline-5-carboxylate + NADPH + 2 H(+) [RHEA:14109]
